EMBL GEMs Simiduia agarivorans SA1 DSM 21679: Murein Recycling
Organism: Simiduia agarivorans SA1 DSM 21679
30 reactions and 21 genes.
The model file names no subsystems; reactions are grouped by the subsystem or pathway that their identifiers have in BiGG, VMH, KEGG or MetaCyc, so a group may be only a fragment of its pathway.

reaction | equation | compartment | EC | gene rule | PMID
ALAALAD: D-alanine-D-alanine dipeptidase | D-Alanyl-D-alanine + H2O → 2 D-Alanine | cytosol | 3.4.13.22 | WP_015046884.1 | -
LALGP: L-alanyl-gamma-L-glutamate peptidase | L-alanine-L-glutamate + H2O → L-Alanine + L-Glutamate | cytosol | 3.4.13.18 | WP_015046377.1 | -
MDDEP4pp: Murein D,D-endopeptidase (murein4px4px4p) (periplasm) | H2O + Three disacharide linked murein units (tetrapeptide crosslinked tetrapeptide (A2pm->D-ala) & tetrapeptide corsslinked tetrapeptide (A2pm->D-ala)) (middle of chain) → Three disacharide linked murein units (tetrapeptide crosslinked tetrapeptide (A2pm->D-ala), one uncrosslinked tetrapaptide) (middle of chain) | periplasm | - | - | -
MLTGY4pp: Murein lytic transglycosylase (murein4px4p4p) (periplasm) | Three disacharide linked murein units (tetrapeptide crosslinked tetrapeptide (A2pm->D-ala), one uncrosslinked tetrapaptide) (middle of chain) → N-Acetyl-D-glucosamine(anhydrous)N-Acetylmuramyl-tetrapeptide + Two disacharide linked murein units, tetrapeptide corsslinked tetrapeptide (A2pm->D-ala) (middle of chain) | periplasm | - | WP_015045745.1 or WP_015046095.1 or WP_015046480.1 or WP_015046788.1 or WP_081640079.1 | -
AGM4PApp: N-Acetyl-D-glucosamine(anhydrous)N-Acetylmuramyl-tetrapeptide amidase (periplasm) | N-Acetyl-D-glucosamine(anhydrous)N-Acetylmuramyl-tetrapeptide + H2O → L-alanine-D-glutamate-meso-2,6-diaminoheptanedioate-D-alanine + N-Acetyl-D-glucosamine(anhydrous)N-Acetylmuramic acid | periplasm | - | WP_016389674.1 | -
AGMt2pp: GlcNAc-anhMurNAc transport in via proton symport (periplasm) | N-Acetyl-D-glucosamine(anhydrous)N-Acetylmuramic acid [periplasm] + H+ [periplasm] → N-Acetyl-D-glucosamine(anhydrous)N-Acetylmuramic acid [cytosol] + H+ [cytosol] | several | - | WP_015048875.1 | -
AGMH: N-Acetyl-D-glucosamine(anhydrous)N-Acetylmuramyl beta -1,4-N-acetylglucosaminidase | N-Acetyl-D-glucosamine(anhydrous)N-Acetylmuramic acid + H2O → N-Acetyl-D-glucosamine + 1,6-anhydrous-N-Acetylmuramate | cytosol | - | WP_015045639.1 or WP_015047276.1 | -
ACGAMK: N-acetylglucosamine kinase | N-Acetyl-D-glucosamine + ATP → N-Acetyl-D-glucosamine 6-phosphate + ADP + H+ | cytosol | 2.7.1.59 | - | -
ANHMK: 1,6-anhydrous-N-Acetylmuramate kinase | 1,6-anhydrous-N-Acetylmuramate + ATP + H2O → N-acetylmuramate 6-phosphate + ADP + H+ | cytosol | - | WP_015047230.1 | -
AGM4Pt2pp: GlcNAc-anhMurNAc tetrapeptide transport in via proton symport (periplasm) | N-Acetyl-D-glucosamine(anhydrous)N-Acetylmuramyl-tetrapeptide [periplasm] + H+ [periplasm] → N-Acetyl-D-glucosamine(anhydrous)N-Acetylmuramyl-tetrapeptide [cytosol] + H+ [cytosol] | several | - | WP_015048875.1 | -
AGM4PA: N-Acetyl-D-glucosamine(anhydrous)N-Acetylmuramyl-tetrapeptide amidase | N-Acetyl-D-glucosamine(anhydrous)N-Acetylmuramyl-tetrapeptide + H2O → L-alanine-D-glutamate-meso-2,6-diaminoheptanedioate-D-alanine + N-Acetyl-D-glucosamine(anhydrous)N-Acetylmuramic acid | cytosol | - | WP_015048869.1 | -
4PCP: Tetrapeptide L,D-carboxypeptidase | L-alanine-D-glutamate-meso-2,6-diaminoheptanedioate-D-alanine + H2O → L-alanine-D-glutamate-meso-2,6-diaminoheptanedioate + D-Alanine | cytosol | - | WP_015046886.1 | -
UM3PL: UDP-N-acetylmuramate:L-alanyl-gamma-D-glutamyl-meso-diaminopimelate ligase | L-alanine-D-glutamate-meso-2,6-diaminoheptanedioate + ATP + UDP-N-acetylmuramate → ADP + H+ + Phosphate + UDP-N-acetylmuramoyl-L-alanyl-D-gamma-glutamyl-meso-2,6-diaminopimelate | cytosol | - | WP_015046800.1 | -
UM4PL: UDP-N-acetylmuramate:L-alanyl-gamma-D-glutamyl-meso-diaminopimelate-D-alanine ligase | L-alanine-D-glutamate-meso-2,6-diaminoheptanedioate-D-alanine + ATP + UDP-N-acetylmuramate → ADP + H+ + Phosphate + UDP-N-acetylmuramoyl-L-alanyl-D-gamma-glutamyl-meso-2,6-diaminopimelate-D-alanine | cytosol | - | WP_015046800.1 | -
UM4PCP: UDP-N-acetylmuramoyl-L-alanyl-D-gamma-glutamyl-meso-2,6-diaminopimelate-D-alanine L,D-carboxypeptidase | H2O + UDP-N-acetylmuramoyl-L-alanyl-D-gamma-glutamyl-meso-2,6-diaminopimelate-D-alanine → D-Alanine + UDP-N-acetylmuramoyl-L-alanyl-D-gamma-glutamyl-meso-2,6-diaminopimelate | cytosol | - | WP_015046886.1 | -
AGM4PCP: N-Acetyl-D-glucosamine(anhydrous)N-Acetylmuramyl-tetrapeptide L,D-carboxypeptidase | N-Acetyl-D-glucosamine(anhydrous)N-Acetylmuramyl-tetrapeptide + H2O → D-Alanine + N-Acetyl-D-glucosamine(anhydrous)N-Acetylmuramyl-tripeptide | cytosol | - | WP_015046886.1 | -
AGM3PA: N-Acetyl-D-glucosamine(anhydrous)N-Acetylmuramyl-tripeptide amidase | N-Acetyl-D-glucosamine(anhydrous)N-Acetylmuramyl-tripeptide + H2O → L-alanine-D-glutamate-meso-2,6-diaminoheptanedioate + N-Acetyl-D-glucosamine(anhydrous)N-Acetylmuramic acid | cytosol | - | WP_015048869.1 | -
AGM3PH: N-Acetyl-D-glucosamine(anhydrous)N-Acetylmuramyl-tripeptide beta -1,4-N-acetylglucosaminidase | N-Acetyl-D-glucosamine(anhydrous)N-Acetylmuramyl-tripeptide + H2O → N-Acetyl-D-glucosamine + 1,6-anhydrous-N-Acetylmuramyl-tripeptide | cytosol | - | WP_015045639.1 or WP_015047276.1 | -
AM3PA: Anhydrous-N-Acetylmuramyl-tripeptide amidase | 1,6-anhydrous-N-Acetylmuramyl-tripeptide + H2O → L-alanine-D-glutamate-meso-2,6-diaminoheptanedioate + 1,6-anhydrous-N-Acetylmuramate | cytosol | - | WP_015048869.1 | -
AGM4PH: N-Acetyl-D-glucosamine(anhydrous)N-Acetylmuramyl-tetrapeptide beta -1,4-N-acetylglucosaminidase | N-Acetyl-D-glucosamine(anhydrous)N-Acetylmuramyl-tetrapeptide + H2O → N-Acetyl-D-glucosamine + 1,6-anhydrous-N-Acetylmuramyl-tetrapeptide | cytosol | - | WP_015045639.1 or WP_015047276.1 | -
AM4PA: Anhydrous-N-Acetylmuramyl-tetrapeptide amidase | 1,6-anhydrous-N-Acetylmuramyl-tetrapeptide + H2O → L-alanine-D-glutamate-meso-2,6-diaminoheptanedioate-D-alanine + 1,6-anhydrous-N-Acetylmuramate | cytosol | - | WP_015048869.1 | -
AM4PCP: Anhydrous-N-Acetylmuramyl-tetrapeptide L,D-carboxypeptidase | 1,6-anhydrous-N-Acetylmuramyl-tetrapeptide + H2O → D-Alanine + 1,6-anhydrous-N-Acetylmuramyl-tripeptide | cytosol | - | WP_015046886.1 | -
MDDEP1pp: Murein D,D-endopeptidase (murein4px4p) (periplasm) | H2O + Two disacharide linked murein units, tetrapeptide corsslinked tetrapeptide (A2pm->D-ala) (middle of chain) → Two linked disacharide tetrapeptide murein units (uncrosslinked, middle of chain) | periplasm | - | - | -
MLTGY1pp: Murein lytic transglycosylase (murein4p4p) (periplasm) | Two linked disacharide tetrapeptide murein units (uncrosslinked, middle of chain) → 2 N-Acetyl-D-glucosamine(anhydrous)N-Acetylmuramyl-tetrapeptide | periplasm | - | WP_015045745.1 or WP_015046095.1 or WP_015046480.1 or WP_015046788.1 or WP_081640079.1 | -
MLDEP1pp: Murein L,D-endopeptidase (murein3px3p) (periplasm) | H2O + Two disacharide linked murein units, tripeptide crosslinked tripeptide (A2pm->A2pm) (middle of chain) → Two linked disacharide tripeptide murein units (uncrosslinked, middle of chain) | periplasm | - | WP_015046308.1 or WP_015046493.1 or WP_015048151.1 or WP_015048201.1 or WP_015048850.1 or WP_081640145.1 | -
MLTGY3pp: Murein lytic transglycosylase (murein3p3p) (periplasm) | Two linked disacharide tripeptide murein units (uncrosslinked, middle of chain) → 2 N-Acetyl-D-glucosamine(anhydrous)N-Acetylmuramyl-tripeptide | periplasm | - | WP_015045745.1 or WP_015046095.1 or WP_015046480.1 or WP_015046788.1 or WP_081640079.1 | -
AGM3PApp: N-Acetyl-D-glucosamine(anhydrous)N-Acetylmuramyl-tripeptide amidase (periplasm) | N-Acetyl-D-glucosamine(anhydrous)N-Acetylmuramyl-tripeptide + H2O → L-alanine-D-glutamate-meso-2,6-diaminoheptanedioate + N-Acetyl-D-glucosamine(anhydrous)N-Acetylmuramic acid | periplasm | - | WP_016389674.1 | -
AGM3Pt2pp: GlcNAc-anhMurNAc tripeptide transport in via proton symport (periplasm) | N-Acetyl-D-glucosamine(anhydrous)N-Acetylmuramyl-tripeptide [periplasm] + H+ [periplasm] → N-Acetyl-D-glucosamine(anhydrous)N-Acetylmuramyl-tripeptide [cytosol] + H+ [cytosol] | several | - | WP_015048875.1 | -
MLDEP2pp: Murein L,D-endopeptidase (murein5px3p) (periplasm) | H2O + Two disacharide linked murein units, pentapeptide corsslinked tripeptide (A2pm->A2pm) (middle of chain) → Two linked disacharide pentapeptide and tripeptide murein units (uncrosslinked, middle of chain) | periplasm | - | WP_015046308.1 or WP_015046493.1 or WP_015048151.1 or WP_015048201.1 or WP_015048850.1 or WP_081640145.1 | -
MLTGY2pp: Murein lytic transglycosylase (murein4p3p) (periplasm) | Two linked disacharide tetrapeptide and tripeptide murein units (uncrosslinked, middle of chain) → N-Acetyl-D-glucosamine(anhydrous)N-Acetylmuramyl-tripeptide + N-Acetyl-D-glucosamine(anhydrous)N-Acetylmuramyl-tetrapeptide | periplasm | - | WP_015045745.1 or WP_015046095.1 or WP_015046480.1 or WP_015046788.1 or WP_081640079.1 | -

Genes: WP_015046886.1, WP_015048869.1, WP_016389674.1, WP_015045639.1, WP_015047276.1, WP_015048875.1, WP_015046884.1, WP_015047230.1, WP_015046377.1, WP_015046308.1, WP_015046493.1, WP_015048151.1, WP_015048201.1, WP_015048850.1, WP_081640145.1, WP_015045745.1, WP_015046095.1, WP_015046480.1, WP_015046788.1, WP_081640079.1, WP_015046800.1